Galactose metabolism - Alistipes putredinis
KEGG pathway aput00052
Organism: Alistipes putredinis (Prokaryotes > Bacteria > Bacteroidota > Alistipes)
The steps and any description are KEGG's general ones. This genome's genes are matched to them by orthology.
Class: Metabolism > Carbohydrate metabolism

## Reactions
* D-Galactose <=> alpha-D-Galactose (R10619, EC 5.1.3.3). Catalysed by aldose 1-epimerase: L6V35_07330.
* Lactose => alpha-D-Glucose + D-Galactose. Lactose + H2O <=> alpha-D-Glucose + D-Galactose (R01678, EC 3.2.1.23). Catalysed by beta-galactosidase: L6V35_01380.
* Galactan => D-Galactose. Galactan + H2O <=> D-Galactose + Galactan (R01105, EC 3.2.1.23). Catalysed by beta-galactosidase: L6V35_01380.
* Sucrose => D-Glucose + D-Fructose. Sucrose + H2O <=> D-Fructose + D-Glucose (R00801, EC 3.2.1.20). Catalysed by alpha-glucosidase: L6V35_08540.
